MapMan bin: Multi-process regulation > SnRK1-kinase regulatory system > SnRK1-interacting factor (FLZ)
Species: Helianthus annuus
Database: MapMan bin assignment (PLAZA 5.0)
Identifier: 27.3.3
Parent bin: Multi-process regulation > SnRK1-kinase regulatory system

Genes assigned to this bin (20):
HanXRQChr13g0417171, HanXRQChr10g0314911, HanXRQChr06g0168301, HanXRQChr12g0354461, HanXRQChr17g0539521, HanXRQChr10g0309571, HanXRQChr14g0446921, HanXRQChr03g0087331, HanXRQChr06g0167191, HanXRQChr16g0521051, HanXRQChr05g0162221, HanXRQChr05g0147221, HanXRQChr13g0407221, HanXRQChr01g0015511, HanXRQChr15g0466831, HanXRQChr04g0118981, HanXRQChr10g0282391, HanXRQChr12g0383271, HanXRQChr12g0359181, HanXRQChr04g0125881
